Lysine metabolism in Chloroflexus aggregans DSM 9485
Subsystem of EMBL GEMs Chloroflexus aggregans DSM 9485, a genome-scale metabolic model of Chloroflexus aggregans DSM 9485. It holds 6 reactions and 3 genes.
The model file names no subsystems; reactions are grouped by the subsystem or pathway that their identifiers have in BiGG, VMH, KEGG or MetaCyc, so a group may be only a fragment of its pathway.

1. Lysine oxygenase, EC 1.13.12.2
   L-Lysine + O2 → CO2 + H+ + H2O + 5-Aminopentanamide  (cytosol)

2. APENTAMAH, EC 3.5.1.30
   H2O + 5-Aminopentanamide → 5-Aminopentanoate + Ammonia  (cytosol)

3. 5-aminopentanoate:2-oxoglutarate aminotransferase, EC 2.6.1.48
   2-Oxoglutarate + 5-Aminopentanoate ⇌ L-Glutamate + 5-Oxopentanoate  (cytosol)
   Genes: WP_012615867.1

4. Glutarate-semialdehyde:NAD+ oxidoreductase, EC 1.2.1.20
   H2O + NAD+ + 5-Oxopentanoate → 2 H+ + NADH + Glutarate  (cytosol)
   Genes: WP_015941263.1

5. Glutaryl-CoA synthetase, EC 6.2.1.6
   ATP + CoA + Glutarate → ADP + Phosphate + Glutaryl-CoA  (cytosol)
   Genes: WP_015941537.1

6. Glutaryl-CoA dehydrogenase (citosol), EC 1.3.99.7
   FAD + H+ + Glutaryl-CoA → Crotonoyl-CoA + CO2 + FADH2  (cytosol)

Genes: WP_012615867.1, WP_015941537.1, WP_015941263.1